wnt11f2
Organism: Danio rerio

Receptors in cell-cell communication lists:
- fzd10: listed by ConnectomeDB2025; inferred from the human pair; PMID 29717114
- fzd2: listed by ConnectomeDB2025; inferred from the human pair; PMID 29717114
- fzd5 (Frizzled-5): listed by ConnectomeDB2025; inferred from the human pair; PMID 34564708
- fzd6: listed by ConnectomeDB2025; inferred from the human pair; PMID 29717114
- fzd7b: listed by ConnectomeDB2025; inferred from the human pair; PMID 10862746
- fzd8a: listed by ConnectomeDB2025; inferred from the human pair; PMID 29717114
- musk: listed by ConnectomeDB2025; inferred from the human pair; PMID 22309736
- ror2: listed by ConnectomeDB2025; inferred from the human pair; PMID 34911552